Organism: Citrifermentans bemidjiense Bem. Proteins placed by automatic annotation (unreviewed entries).

Sub-pathway: GMP from XMP (L-Gln route)
Step 1 of 1: GMP synthase (glutamine-hydrolyzing) (EC 6.3.5.2). Genes: guaA (Gbem_0765, B5EE53)
  XMP + L-glutamine + ATP + H2O = GMP + L-glutamate + AMP + diphosphate + 2 H(+) [RHEA:11680]

Pathway: GMP biosynthesis (purine metabolism) in Citrifermentans bemidjiense Bem.
